# Methane metabolism - Parasphingorhabdus halotolerans
KEGG pathway phao00680
Organism: Parasphingorhabdus halotolerans (Prokaryotes > Bacteria > Alphaproteobacteria > Parasphingorhabdus)
Genes are placed on KEGG's reference pathway by orthology. The organism may not use every step.
Class: Metabolism > Energy metabolism

Serine biosynthesis, glycerate-3P => serine (module M00020, complete in this genome)
1. 3-Phospho-D-glycerate => 3-Phosphonooxypyruvate. 3-Phospho-D-glycerate + NAD+ <=> 3-Phosphonooxypyruvate + NADH + H+ (R01513, EC 1.1.1.95). Catalysed by D-3-phosphoglycerate dehydrogenase / 2-oxoglutarate reductase: HF685_09805.
2. 3-Phosphonooxypyruvate => O-Phospho-L-serine. O-Phospho-L-serine + 2-Oxoglutarate <=> 3-Phosphonooxypyruvate + L-Glutamate (R04173, EC 2.6.1.52). Catalysed by phosphoserine aminotransferase: HF685_09810.
3. O-Phospho-L-serine => L-Serine. O-Phospho-L-serine + H2O <=> L-Serine + Orthophosphate (R00582, EC 3.1.3.3). Catalysed by phosphoserine phosphatase: serB (HF685_02840).

Further reactions
* Glycine => L-Serine. 5,10-Methylenetetrahydrofolate + Glycine + H2O <=> Tetrahydrofolate + L-Serine (R00945, EC 2.1.2.1). Catalysed by glycine hydroxymethyltransferase: HF685_00160.
* Phosphoenolpyruvate => Oxaloacetate. Orthophosphate + Oxaloacetate <=> H2O + Phosphoenolpyruvate + CO2 (R00345, EC 4.1.1.31). Catalysed by phosphoenolpyruvate carboxylase: ppc (HF685_14915).
* Oxaloacetate => (S)-Malate. (S)-Malate + NAD+ <=> Oxaloacetate + NADH + H+ (R00342, EC 1.1.1.37). Catalysed by malate dehydrogenase: mdh (HF685_10005).
* Acetate <=> Acetyl-CoA. ATP + Acetate + CoA <=> AMP + Diphosphate + Acetyl-CoA (R00235, EC 6.2.1.1). Catalysed by acetyl-CoA synthetase: acs (HF685_11190).
* (2R)-3-Sulfolactate => 3-Sulfopyruvate. (2R)-3-Sulfolactate + NAD+ <=> 3-Sulfopyruvate + NADH + H+ (R07136, EC 1.1.1.37). Catalysed by malate dehydrogenase: mdh.
* Glycerone phosphate <=> D-Fructose 1,6-bisphosphate. D-Fructose 1,6-bisphosphate <=> Glycerone phosphate + D-Glyceraldehyde 3-phosphate (R01068, EC 4.1.2.13). Catalysed by fructose-bisphosphate aldolase, class I: HF685_01085.
* D-Fructose 1,6-bisphosphate => D-Fructose 6-phosphate. D-Fructose 1,6-bisphosphate + H2O <=> D-Fructose 6-phosphate + Orthophosphate (R00762, EC 3.1.3.11). Catalysed by fructose-1,6-bisphosphatase II / sedoheptulose-1,7-bisphosphatase: glpX (HF685_14460).
* D-Fructose 6-phosphate => D-Fructose 1,6-bisphosphate. ATP + D-Fructose 6-phosphate <=> ADP + D-Fructose 1,6-bisphosphate (R00756, EC 2.7.1.11). Catalysed by ATP-dependent phosphofructokinase / diphosphate-dependent phosphofructokinase: HF685_00475.
* L-Serine => 5,10-Methylenetetrahydromethanopterin. L-Serine + 5,6,7,8-Tetrahydromethanopterin <=> 5,10-Methylenetetrahydromethanopterin + Glycine + H2O (R09099, EC 2.1.2.1). Catalysed by glycine hydroxymethyltransferase: HF685_00160.
* 2-Phospho-D-glycerate <=> 3-Phospho-D-glycerate (R01518, EC 5.4.2.11). Catalysed by 2,3-bisphosphoglycerate-dependent phosphoglycerate mutase: gpmA (HF685_12445).
* S-(Hydroxymethyl)glutathione => S-Formylglutathione. S-(Hydroxymethyl)glutathione + NAD+ <=> S-Formylglutathione + NADH + H+ (R06983, EC 1.1.1.284). Catalysed by S-(hydroxymethyl)glutathione dehydrogenase / alcohol dehydrogenase: HF685_05070, HF685_07805.
* S-Formylglutathione => Formate. S-Formylglutathione + H2O <=> Formate + Glutathione (R00527, EC 3.1.2.12). Catalysed by S-formylglutathione hydrolase: fghA (HF685_05060).

Modules complete in this genome
* Serine biosynthesis, glycerate-3P => serine (M00020)
